Organism: Anthoceros agrestis
Source: MapMan bin assignment (PLAZA 5.0)

Genes assigned to this bin (1):
- AagrBONN_evm.TU.Sc2ySwM_228.123

MapMan bin: RNA biosynthesis > RNA polymerase I-dependent transcription > transcription initiation factor (BRP1)
Identifier: 15.2.2
Parent bin: RNA biosynthesis > RNA polymerase I-dependent transcription
